Asparagine biosynthesis in Thiomicrospira cyclica ALM1

Genome GCF_000214825.1 (Gammaproteobacteria); 1 of 2 orthologous groups present.

- AsnB, Asparagine synthetase B (glutamine-hydrolyzing) (COG0367; EC 6.3.5.4): THICY_RS01080 (WP_013834769.1, 602 aa)
  L-aspartate + L-glutamine + ATP + H2O = L-asparagine + L-glutamate + AMP + diphosphate + H(+)
Not found in this genome: AsnA (COG2502)
